Protoheme biosynthesis in Stachybotrys chlorohalonatus IBT 40285

Class: Porphyrin-containing compound metabolism. Proteins placed by automatic annotation (unreviewed entries).

Sub-pathway: protoheme from protoporphyrin-IX
Step 1 of 1: protoporphyrin ferrochelatase (EC 4.98.1.1). Genes: S40285_05825 (A0A084QET5)
  heme b + 2 H(+) = protoporphyrin IX + Fe(2+) [RHEA:22584]
